Protoheme biosynthesis in Niallia endozanthoxylica

Class: Porphyrin-containing compound metabolism. Proteins placed by automatic annotation (unreviewed entries).

Member: coproporphyrinogen III oxidase (coproporphyrin-forming) (EC 1.3.3.15). Genes: hemG (F4V44_21955, A0A5J5H768), hemY (F4V44_01205, A0A5J5I7A4)
  coproporphyrinogen III + 3 O2 = coproporphyrin III + 3 H2O2 [RHEA:43436]
Member: coproporphyrin ferrochelatase (EC 4.99.1.9). Genes: hemH (F4V44_15970, A0A5J5HLZ9), hemH (F4V44_01200, A0A5J5I5C5)
  Fe-coproporphyrin III + 2 H(+) = coproporphyrin III + Fe(2+) [RHEA:49572]
